Organism: Fusarium vanettenii 77-13-4. Proteins placed by automatic annotation (unreviewed entries).

Sub-pathway: L-valine from pyruvate
Step 1 of 4: acetolactate synthase (EC 2.2.1.6). Genes: NECHADRAFT_45920 (C7Z3H6), NECHADRAFT_61644 (C7ZKR1)
  2 pyruvate + H(+) = (2S)-2-acetolactate + CO2 [RHEA:25249]
Step 2 of 4: ketol-acid reductoisomerase (NADP(+)) (EC 1.1.1.86); ketol-acid reductoisomerase [NAD(P)(+)] (EC 1.1.1.383). Genes: NECHADRAFT_61259 (C7YRV3)
  (2R)-2,3-dihydroxy-3-methylbutanoate + NADP(+) = (2S)-2-acetolactate + NADPH + H(+) [RHEA:22068]
  (2R,3R)-2,3-dihydroxy-3-methylpentanoate + NADP(+) = (S)-2-ethyl-2-hydroxy-3-oxobutanoate + NADPH + H(+) [RHEA:13493]
Step 3 of 4: dihydroxy-acid dehydratase (EC 4.2.1.9). Genes: NECHADRAFT_43706 (C7Z9A5)
  (2R)-2,3-dihydroxy-3-methylbutanoate = 3-methyl-2-oxobutanoate + H2O [RHEA:24809]
  (2R,3R)-2,3-dihydroxy-3-methylpentanoate = (S)-3-methyl-2-oxopentanoate + H2O [RHEA:27694]
Step 3 of 4: dihydroxy-acid dehydratase (EC 4.2.1.9). Genes: NECHADRAFT_105554 (C7Z247)
  (2R,3R)-2,3-dihydroxy-3-methylpentanoate = (S)-3-methyl-2-oxopentanoate + H2O [RHEA:27694]
  (2R)-2,3-dihydroxy-3-methylbutanoate = 3-methyl-2-oxobutanoate + H2O [RHEA:24809]

Not placed at a step:
Other members. Genes: NECHADRAFT_59861 (C7YPF2)

Pathway: L-valine biosynthesis (amino-acid biosynthesis) in Fusarium vanettenii 77-13-4.
